FAD biosynthesis in Candidatus Nitrospira nitrosa

Class: Cofactor biosynthesis. Proteins placed by automatic annotation (unreviewed entries).

Sub-pathway: FAD from FMN
Step 1 of 1: FAD synthase (EC 2.7.7.2); riboflavin kinase (EC 2.7.1.26). Genes: ribF (COMA1_30147, A0A0S4LIS5)
  FMN + ATP + H(+) = FAD + diphosphate [RHEA:17237]
  riboflavin + ATP = FMN + ADP + H(+) [RHEA:14357]
